NAD(+) biosynthesis in Sphingobium yanoikuyae ATCC 51230

Class: Cofactor biosynthesis. Proteins placed by automatic annotation (unreviewed entries).

Sub-pathway: iminoaspartate from L-aspartate (oxidase route)
Step 1 of 1: L-aspartate oxidase (EC 1.4.3.16). Genes: HMPREF9718_01083 (K9CXU9)
  L-aspartate + O2 = iminosuccinate + H2O2 [RHEA:25876]

Sub-pathway: nicotinate D-ribonucleotide from nicotinate
Step 1 of 1: nicotinate phosphoribosyltransferase (EC 6.3.4.21). Genes: pncB (HMPREF9718_04350, K9D1Y0)
  5-phospho-alpha-D-ribose 1-diphosphate + nicotinate + ATP + H2O = nicotinate beta-D-ribonucleotide + ADP + phosphate + diphosphate [RHEA:36163]

Sub-pathway: quinolinate from iminoaspartate
Step 1 of 1: quinolinate synthase (EC 2.5.1.72). Genes: nadA (HMPREF9718_03054, K9CX53)
  iminosuccinate + dihydroxyacetone phosphate = quinolinate + phosphate + 2 H2O + H(+) [RHEA:25888]

Sub-pathway: nicotinate D-ribonucleotide from quinolinate
Step 1 of 1: nicotinate-nucleotide diphosphorylase (carboxylating) (EC 2.4.2.19). Genes: HMPREF9718_03058 (K9DDE0)
  nicotinate beta-D-ribonucleotide + CO2 + diphosphate = quinolinate + 5-phospho-alpha-D-ribose 1-diphosphate + 2 H(+) [RHEA:12733]

Sub-pathway: deamido-NAD(+) from nicotinate D-ribonucleotide
Step 1 of 1: nicotinate-nucleotide adenylyltransferase (EC 2.7.7.18). Genes: nadD (HMPREF9718_02625, K9D824)
  nicotinate beta-D-ribonucleotide + ATP + H(+) = deamido-NAD(+) + diphosphate [RHEA:22860]

Sub-pathway: NAD(+) from deamido-NAD(+) (L-Gln route)
Step 1 of 1: NAD(+) synthase (glutamine-hydrolyzing) (EC 6.3.5.1). Genes: nadE (HMPREF9718_01814, K9CTN8)
  deamido-NAD(+) + L-glutamine + ATP + H2O = L-glutamate + AMP + diphosphate + NAD(+) + H(+) [RHEA:24384]
